Organism: Candidatus Glomeribacter gigasporarum BEG34. Proteins placed by automatic annotation (unreviewed entries).

Sub-pathway: cob(II)yrinate a,c-diamide from precorrin-2 (aerobic route)
Step 1 of 10: precorrin-2 C(20)-methyltransferase (EC 2.1.1.130). Genes: cobI (CAGGBEG34_300009, G2JAK7)
  precorrin-2 + S-adenosyl-L-methionine = precorrin-3A + S-adenosyl-L-homocysteine + H(+) [RHEA:16841]

Sub-pathway: cob(II)yrinate a,c-diamide from sirohydrochlorin (anaerobic route)
Step 6 of 10: cobalt-precorrin-5B (C(1))-methyltransferase (EC 2.1.1.195). Genes: cbiD (CAGGBEG34_300008, G2JAK6)
  Co-precorrin-5B + S-adenosyl-L-methionine = Co-precorrin-6A + S-adenosyl-L-homocysteine [RHEA:26285]

Sub-pathway: adenosylcobalamin from cob(II)yrinate a,c-diamide
Step 2 of 7: corrinoid adenosyltransferase (EC 2.5.1.17). Genes: cobO (CAGGBEG34_300014, G2JAL2)
  2 cob(II)alamin + reduced [electron-transfer flavoprotein] + 2 ATP = 2 adenosylcob(III)alamin + 2 triphosphate + oxidized [electron-transfer flavoprotein] + 3 H(+) [RHEA:28671]
  2 cob(II)yrinate a,c diamide + reduced [electron-transfer flavoprotein] + 2 ATP = 2 adenosylcob(III)yrinate a,c-diamide + 2 triphosphate + oxidized [electron-transfer flavoprotein] + 3 H(+) [RHEA:11528]
Step 5 of 7: adenosylcobinamide-phosphate guanylyltransferase (EC 2.7.7.62); adenosylcobinamide kinase (EC 2.7.1.156). Genes: cobU (CAGGBEG34_300023, G2JAM1)
  adenosylcob(III)inamide phosphate + GTP + H(+) = adenosylcob(III)inamide-GDP + diphosphate [RHEA:22712]
  adenosylcob(III)inamide + GTP = adenosylcob(III)inamide phosphate + GDP + H(+) [RHEA:15765]
  adenosylcob(III)inamide + ATP = adenosylcob(III)inamide phosphate + ADP + H(+) [RHEA:15769]
Step 7 of 7: adenosylcobinamide-GDP ribazoletransferase (EC 2.7.8.26). Genes: CobS (CAGGBEG34_300020, G2JAL8)
  alpha-ribazole + adenosylcob(III)inamide-GDP = adenosylcob(III)alamin + GMP + H(+) [RHEA:16049]
  alpha-ribazole 5'-phosphate + adenosylcob(III)inamide-GDP = adenosylcob(III)alamin 5'-phosphate + GMP + H(+) [RHEA:23560]

Not placed at a step:
Member: threonine-phosphate decarboxylase (EC 4.1.1.81). Genes: CAGGBEG34_300018 (G2JAL6)
  O-phospho-L-threonine + H(+) = (R)-1-aminopropan-2-yl phosphate + CO2 [RHEA:11492]
Other members. Genes: cbiB (CAGGBEG34_220039, G2J942), cobH (CAGGBEG34_300007, G2JAK5), cobM (CAGGBEG34_300010, G2JAK8), cbiJH (CAGGBEG34_300012, G2JAL0), cobQ (CAGGBEG34_300016, G2JAL4), CbiE (CAGGBEG34_300019, G2JAL7), CobD (CAGGBEG34_300031, G2JAM9)

Pathway: adenosylcobalamin biosynthesis (cofactor biosynthesis) in Candidatus Glomeribacter gigasporarum BEG34.
